Vesicle trafficking > post-Golgi trafficking > clathrin coated vesicle (CCV) machinery > clathrin triskelion structure
Triticum aestivum, MapMan bin assignment (PLAZA 5.0)

Identifier: 22.3.1.1
Parent bin: Vesicle trafficking > post-Golgi trafficking > clathrin coated vesicle (CCV) machinery
Child terms with annotated genes: Vesicle trafficking > post-Golgi trafficking > clathrin coated vesicle (CCV) machinery > clathrin triskelion structure > heavy chain (6); Vesicle trafficking > post-Golgi trafficking > clathrin coated vesicle (CCV) machinery > clathrin triskelion structure > light chain (7)

Vesicle trafficking > post-Golgi trafficking > clathrin coated vesicle (CCV) machinery > clathrin triskelion structure > heavy chain (6):
LOC123086338, LOC123091708, LOC123096679, LOC123103216, LOC123111417, LOC123120507

Vesicle trafficking > post-Golgi trafficking > clathrin coated vesicle (CCV) machinery > clathrin triskelion structure > light chain (7):
- LOC123184459 (clathrin light chain 3-like)
- LOC123055225 (clathrin light chain 1)
- LOC123191067 (clathrin light chain 1)
- LOC123047422 (clathrin light chain 1)
- TraesCS7B03G1318600
- LOC123040295 (clathrin light chain 3)
- LOC123048415 (clathrin light chain 3)
